Organism: Trichinella patagoniensis. Proteins placed by automatic annotation (unreviewed entries).

Sub-pathway: isocitrate from oxaloacetate
Step 1 of 2: citrate synthase (unknown stereospecificity) (EC 2.3.3.16); citrate (Si)-synthase (EC 2.3.3.1). Genes: T12_12248 (A0A0V0ZA14)
  oxaloacetate + acetyl-CoA + H2O = citrate + CoA + H(+) [RHEA:16845]
Step 2 of 2: aconitate hydratase (EC 4.2.1.3). Genes: aco-2 (T12_15618, A0A0V0ZST6)
  citrate = D-threo-isocitrate [RHEA:10336]

Sub-pathway: succinate from succinyl-CoA (ligase route)
Step 1 of 1: succinate--CoA ligase (ADP-forming) (EC 6.2.1.5). Genes: SUCLA2 (T12_11362, A0A0V0ZWM4)
  succinate + ATP + CoA = succinyl-CoA + ADP + phosphate [RHEA:17661]
Step 1 of 1: succinate--CoA ligase (ADP-forming) (EC 6.2.1.5); succinate--CoA ligase (GDP-forming) (EC 6.2.1.4). Genes: NT5C2 (T12_16800, A0A0V0ZA46)
  succinate + ATP + CoA = succinyl-CoA + ADP + phosphate [RHEA:17661]
  GTP + succinate + CoA = succinyl-CoA + GDP + phosphate [RHEA:22120]

Sub-pathway: fumarate from succinate (eukaryal route)
Step 1 of 1: succinate dehydrogenase (EC 1.3.5.1). Genes: sdhb-1 (T12_13610, A0A0V1A8M9), sdha-1 (T12_16634, A0A0V1AFV3)
  a quinone + succinate = fumarate + a quinol [RHEA:40523]

Not placed at a step:
Other members. Genes: Fh (T12_7764, A0A0V1AF06)

Pathway: tricarboxylic acid cycle (carbohydrate metabolism) in Trichinella patagoniensis.
